Organism: Halotalea alkalilenta. Proteins placed by automatic annotation (unreviewed entries).

Sub-pathway: D-glyceraldehyde 3-phosphate and glycerone phosphate from D-glucose
Step 2 of 4: glucose-6-phosphate isomerase (EC 5.3.1.9). Genes: pgi (A5892_07430, A0A172YDY8)
  alpha-D-glucose 6-phosphate = beta-D-fructose 6-phosphate [RHEA:11816]
Step 3 of 4: diphosphate--fructose-6-phosphate 1-phosphotransferase (EC 2.7.1.90). Genes: pfp (A5892_10675, A0A172YF28)
  beta-D-fructose 6-phosphate + diphosphate = beta-D-fructose 1,6-bisphosphate + phosphate + H(+) [RHEA:13613]
Step 4 of 4: fructose-bisphosphate aldolase (EC 4.1.2.13). Genes: A5892_00775 (A0A172YAM3)
  beta-D-fructose 1,6-bisphosphate = D-glyceraldehyde 3-phosphate + dihydroxyacetone phosphate [RHEA:14729]

Sub-pathway: D-glyceraldehyde 3-phosphate from glycerone phosphate
Step 1 of 1: triose-phosphate isomerase (EC 5.3.1.1). Genes: tpiA (A5892_00155, A0A172YA43), A5892_00760 (A0A172YAB0)
  D-glyceraldehyde 3-phosphate = dihydroxyacetone phosphate [RHEA:18585]

Sub-pathway: pyruvate from D-glyceraldehyde 3-phosphate
Step 2 of 5: phosphoglycerate kinase (EC 2.7.2.3). Genes: pgk (A5892_00770, A0A172YAY3)
  (2R)-3-phosphoglycerate + ATP = (2R)-3-phospho-glyceroyl phosphate + ADP [RHEA:14801]
Step 3 of 5: phosphoglycerate mutase (2,3-diphosphoglycerate-dependent) (EC 5.4.2.11); phosphoglycerate mutase (2,3-diphosphoglycerate-independent) (EC 5.4.2.12). Genes: gpmA (A5892_18705, A0A172YJR6)
  (2R)-2-phosphoglycerate = (2R)-3-phosphoglycerate [RHEA:15901]
Step 4 of 5: phosphopyruvate hydratase (EC 4.2.1.11). Genes: eno (A5892_06445, A0A172YD32)
  (2R)-2-phosphoglycerate = phosphoenolpyruvate + H2O [RHEA:10164]
Step 5 of 5: pyruvate kinase (EC 2.7.1.40). Genes: A5892_10790 (A0A172YFJ5)
  pyruvate + ATP = phosphoenolpyruvate + ADP + H(+) [RHEA:18157]

Pathway: glycolysis (carbohydrate degradation) in Halotalea alkalilenta.
